Organism: Zea mays
Source: MapMan bin assignment (PLAZA 5.0)

Genes assigned to this bin (2):
- LOC100383422 (phosphoribosylamine--glycine ligase)
- LOC100281518 (phosphoribosylamine--glycine ligase)

MapMan bin: Nucleotide metabolism > purines > ribonucleotide (RN) anabolism > glycinamide RN synthetase (GARS)
Identifier: 6.1.1.2
Parent bin: Nucleotide metabolism > purines > ribonucleotide (RN) anabolism
